# Cyanoamino acid metabolism - Olea europaea var. sylvestris (wild olive)
KEGG pathway oeu00460
Organism: Olea europaea var. sylvestris (wild olive) (Eukaryotes > Plants > Eudicots > Olive family)
The steps and any description are KEGG's general ones. This genome's genes are matched to them by orthology.
Class: Metabolism > Metabolism of other amino acids

Reactions
* Formamide => Ammonia. Formamide + H2O <=> Formate + Ammonia (R00524, EC 3.5.1.49). Catalysed by formamidase: 111400991, 111402130.
* Hydrogen cyanide + L-Cysteine => 3-Cyano-L-alanine. L-Cysteine + Hydrogen cyanide <=> Hydrogen sulfide + 3-Cyano-L-alanine (R03524, EC 4.4.1.9). Catalysed by L-3-cyanoalanine synthase/ cysteine synthase: 111390009.
* 3-Cyano-L-alanine => L-Aspartate. 3-Cyano-L-alanine + 2 H2O <=> L-Aspartate + Ammonia (R00486, EC 3.5.5.4). Catalysed by beta-cyano-L-alanine hydratase/nitrilase: 111383075.
* L-Asparagine => L-Aspartate. L-Asparagine + H2O <=> L-Aspartate + Ammonia (R00485, EC 3.5.1.1). Catalysed by L-asparaginase / beta-aspartyl-peptidase: 111409022, 111372397.
* 3-Cyano-L-alanine => L-Asparagine. L-Asparagine <=> 3-Cyano-L-alanine + H2O (R01267, EC 3.5.5.4, 4.2.1.65). Catalysed by beta-cyano-L-alanine hydratase/nitrilase: 111383075.
* 3-Cyano-L-alanine => gamma-Glutamyl-beta-cyanoalanine. 3-Cyano-L-alanine + L-Glutamate <=> gamma-Glutamyl-beta-cyanoalanine + H2O (R03970, EC 2.3.2.2). Catalysed by gamma-glutamyltranspeptidase / glutathione hydrolase / leukotriene-C4 hydrolase: 111407819, 111399426, 111373088.
* 3-Aminopropiononitrile => gamma-Glutamyl-beta-aminopropiononitrile. 3-Aminopropiononitrile + L-Glutamate <=> gamma-Glutamyl-beta-aminopropiononitrile + H2O (R03971, EC 2.3.2.2). Catalysed by gamma-glutamyltranspeptidase / glutathione hydrolase / leukotriene-C4 hydrolase: 111407819, 111399426, 111373088.
* Dhurrin => (S)-4-Hydroxymandelonitrile. Dhurrin + H2O <=> (S)-4-Hydroxymandelonitrile + beta-D-Glucose (R10035, EC 3.2.1.21). Catalysed by beta-glucosidase: 111375992, 111396741; beta-glucosidase: 111391712, 111398515, 111369698, 111383051, 111407782, 111405869, 111383917, 111382271, 111391290, 111378683, 111401615, 111367288, 111391295, 111391307, 111388762, 111378802; beta-glucosidase: 111389452, 111368544, 111395997, 111405238, 111370760, 111386633, 111395689.
* Glycine <=> L-Serine. 5,10-Methylenetetrahydrofolate + Glycine + H2O <=> Tetrahydrofolate + L-Serine (R00945, EC 2.1.2.1). Catalysed by glycine hydroxymethyltransferase: 111381529, 111385239, 111390838, 111411787, 111371711, 111393690, 111404354, 111397761, 111372617, 111383402, 111409073.
* Mandelonitrile => Hydrogen cyanide. Mandelonitrile <=> Hydrogen cyanide + Benzaldehyde (R01767, EC 4.1.2.10). Catalysed by (R)-mandelonitrile lyase: 111401494.
* Prunasin => Mandelonitrile. Prunasin + H2O <=> Mandelonitrile + D-Glucose (R02558, EC 3.2.1.21). Catalysed by beta-glucosidase: 111375992, 111396741; beta-glucosidase: 111391712, 111398515, 111369698, 111383051, 111407782, 111405869, 111383917, 111382271, 111391290, 111378683, 111401615, 111367288, 111391295, 111391307, 111388762, 111378802; beta-glucosidase: 111389452, 111368544, 111395997, 111405238, 111370760, 111386633, 111395689.
* Amygdalin => Prunasin. Prunasin + D-Glucose <=> Amygdalin + H2O (R02985, EC 3.2.1.21). Catalysed by beta-glucosidase: 111375992, 111396741; beta-glucosidase: 111391712, 111398515, 111369698, 111383051, 111407782, 111405869, 111383917, 111382271, 111391290, 111378683, 111401615, 111367288, 111391295, 111391307, 111388762, 111378802; beta-glucosidase: 111389452, 111368544, 111395997, 111405238, 111370760, 111386633, 111395689.
* Lotaustralin => (2R)-2-Hydroxy-2-methylbutanenitrile. Lotaustralin + H2O <=> (2R)-2-Hydroxy-2-methylbutanenitrile + beta-D-Glucose (R10039, EC 3.2.1.21). Catalysed by beta-glucosidase: 111375992, 111396741; beta-glucosidase: 111391712, 111398515, 111369698, 111383051, 111407782, 111405869, 111383917, 111382271, 111391290, 111378683, 111401615, 111367288, 111391295, 111391307, 111388762, 111378802; beta-glucosidase: 111389452, 111368544, 111395997, 111405238, 111370760, 111386633, 111395689.
* Linamarin => Acetone cyanohydrin. Linamarin + H2O <=> Acetone cyanohydrin + beta-D-Glucose (R10040, EC 3.2.1.21). Catalysed by beta-glucosidase: 111375992, 111396741; beta-glucosidase: 111391712, 111398515, 111369698, 111383051, 111407782, 111405869, 111383917, 111382271, 111391290, 111378683, 111401615, 111367288, 111391295, 111391307, 111388762, 111378802; beta-glucosidase: 111389452, 111368544, 111395997, 111405238, 111370760, 111386633, 111395689.
